EMBL GEMs Alkaliphilus metalliredigens QYMF: Energy Metabolism
Organism: Alkaliphilus metalliredigens QYMF
5 reactions and 13 genes.
The model file names no subsystems; reactions are grouped by the subsystem or pathway that their identifiers have in BiGG, VMH, KEGG or MetaCyc, so a group may be only a fragment of its pathway.

1. Quinon:iron(III) oxidoreductase
   2 Fe3+ [extracellular space] + Ubiquinol [cytosol] => 2 Fe2+ [extracellular space] + 2 H+ [extracellular space] + Ubiquinone [cytosol]

2. NADH dehydrogenase
   3 H+ [cytosol] + NADH [cytosol] + Ubiquinone [cytosol] => NAD+ [cytosol] + 2 H+ [extracellular space] + Ubiquinol [cytosol]
   Genes: WP_012065129.1 or WP_012065139.1 or WP_012065180.1

3. Ferredoxin NADH linked hydrogenase
   3 H+ + NADH + Ferredoxin (reduced form 4:2) => 2 H2 + NAD+ + Ferredoxin (oxidized form 4:2)  (cytosol)
   Genes: (WP_011971771.1 and WP_011971774.1 and WP_012065137.1) or (WP_012062614.1 and WP_012064200.1 and WP_012064286.1)

4. Ferredoxin NADPH linked hydrogenase
   2 H2 + NADP+ + Ferredoxin (oxidized form 4:2) <=> 3 H+ + NADPH + Ferredoxin (reduced form 4:2)  (cytosol)
   Genes: WP_011971771.1 and WP_011971774.1 and WP_012065137.1

5. NAD:FAD oxidoreductase
   FADH2 + 2 NAD+ + Ferredoxin (reduced form 4:2) <=> FAD + 2 NADH + Ferredoxin (oxidized form 4:2)  (cytosol)
   Genes: (WP_012062033.1 and WP_012064195.1) or (WP_012064195.1 and WP_012064196.1) or (WP_012064195.1 and WP_012064828.1)

Genes: WP_011971771.1, WP_011971774.1, WP_012065137.1, WP_012062614.1, WP_012064200.1, WP_012064286.1, WP_012062033.1, WP_012064195.1, WP_012064196.1, WP_012064828.1, WP_012065129.1, WP_012065139.1, WP_012065180.1